One subsystem of Gut microbiome atlas model msp_1076, a genome-scale metabolic model of unclassified Bilophila (metagenomic species pangenome msp_1076): 9 reactions.
The model file names no subsystems; reactions are grouped by the subsystem or pathway that their identifiers have in BiGG, VMH, KEGG or MetaCyc, so a group may be only a fragment of its pathway.

1. ATP:D-ribose 5-phosphotransferase, EC 2.7.1.15
   ATP + D-Ribose -> ADP + ribose-5-phosphate  (cytosol)

2. ATP:D-ribose-5-phosphate pyrophosphotransferase, EC 2.7.6.1
   ATP + ribose-5-phosphate -> AMP + PRPP  (cytosol)

3. D-Ribose-5-phosphate ketol-isomerase, EC 5.3.1.6
   ribose-5-phosphate <-> D-Ribulose5-phosphate  (cytosol)

4. D-Ribulose-5-phosphate 3-epimerase, EC 5.1.3.1
   D-Ribulose5-phosphate <-> D-Xylulose5-phosphate  (cytosol)

5. D-Ribose 1,5-phosphomutase, EC 5.4.2.2, 5.4.2.7
   Ribose 1-phosphate <-> ribose-5-phosphate  (cytosol)

6. 2-Deoxy-D-ribose-5-phosphate acetaldehyde-lyase, EC 4.1.2.4
   deoxyribose-5-phosphate <-> Acetaldehyde + Glyceraldehyde3-phosphate  (cytosol)

7. Sedoheptulose-7-phosphate:D-glyceraldehyde-3-phosphate, EC 2.2.1.1
   Glyceraldehyde3-phosphate + Sedoheptulose7-phosphate -> ribose-5-phosphate + D-Xylulose5-phosphate  (cytosol)

8. D-Gluconate:(acceptor) 2-oxidoreductase, EC 1.1.99.3
   FAD + GLCN <-> 2-Dehydro-D-gluconate + FADH2  (cytosol)

9. glycerate kinase, EC 2.7.1.31
   ATP + Glycerate -> ADP + 2-Phospho-D-glycerate  (cytosol)

Subsystem: Pentose phosphate pathway